# Mrpl11
Organism: Mus musculus (translated from human by orthology)
Evidence: text mining, prediction, high-throughput screens or automatic expansion of pathway diagrams; not curated as such by hand
Identifier: Q9CQF0
Protein name: Large ribosomal subunit protein uL11m

Text-mined or predicted regulation:
- Transcription factors without a cited paper, each regulates transcription of Mrpl11: Ctcf [ENCODE-proximal, PAZAR, DoRothEA confidence D]; E2f1, Egr1, Ets1, Hnf4a, Stat1 [PAZAR, DoRothEA confidence D]; E2f4 [JASPAR, PAZAR, DoRothEA confidence C]; Prdm1, Snapc4 [ReMap, DoRothEA confidence D]; Yy1 [ENCODE-proximal]